Tricarboxylic acid cycle in Anseranas semipalmata

Class: Carbohydrate metabolism. Proteins placed by automatic annotation (unreviewed entries).

Sub-pathway: isocitrate from oxaloacetate
Step 1 of 2: citrate synthase (unknown stereospecificity) (EC 2.3.3.16); citrate (Si)-synthase (EC 2.3.3.1). Genes: Cs (ANSSEM_R03885, A0A7K9VFP5)
  oxaloacetate + acetyl-CoA + H2O = citrate + CoA + H(+) [RHEA:16845]
Step 2 of 2: aconitate hydratase (EC 4.2.1.3). Genes: Aco2 (ANSSEM_R12655, A0A7K9USZ7)
  citrate = D-threo-isocitrate [RHEA:10336]

Sub-pathway: succinate from succinyl-CoA (ligase route)
Step 1 of 1: succinate--CoA ligase (ADP-forming) (EC 6.2.1.5). Genes: Sucla2 (ANSSEM_R07332, A0A7K9V8I0)
  succinate + ATP + CoA = succinyl-CoA + ADP + phosphate [RHEA:17661]
Step 1 of 1: succinate--CoA ligase (GDP-forming) (EC 6.2.1.4). Genes: Suclg2 (ANSSEM_R06530, A0A7K9VCI1)
  GTP + succinate + CoA = succinyl-CoA + GDP + phosphate [RHEA:22120]

Sub-pathway: fumarate from succinate (eukaryal route)
Step 1 of 1: succinate dehydrogenase (EC 1.3.5.1). Genes: Sdhb (ANSSEM_R05289, A0A7K9UMA5)
  a quinone + succinate = fumarate + a quinol [RHEA:40523]

Sub-pathway: (S)-malate from fumarate
Step 1 of 1: fumarate hydratase (EC 4.2.1.2). Genes: Fh (ANSSEM_R03637, A0A7K9UUX6)
  (S)-malate = fumarate + H2O [RHEA:12460]
